MapMan bin: Lipid metabolism > fatty acid biosynthesis > fatty acid desaturation > trans-delta-3-hexadecenoic acid phosphatidylglycerol desaturase (FAD4)
Species: Avicennia marina
Database: MapMan bin assignment (PLAZA 5.0)
Identifier: 5.1.7.4
Parent bin: Lipid metabolism > fatty acid biosynthesis > fatty acid desaturation

Genes assigned to this bin (1):
- MSTRG.6909
